A KEGG organism pathway
Organism: Corynebacterium atypicum (Prokaryotes > Bacteria > Actinomycetota > Corynebacterium)
The steps and any description are KEGG's general ones. This genome's genes are matched to them by orthology.

Reaction sequence 1
1. L-Aspartate => 4-Phospho-L-aspartate. ATP + L-Aspartate <=> ADP + 4-Phospho-L-aspartate (R00480, EC 2.7.2.4). Catalysed by aspartate kinase: CATYP_00895.
2. 4-Phospho-L-aspartate => L-Aspartate 4-semialdehyde. L-Aspartate 4-semialdehyde + Orthophosphate + NADP+ <=> 4-Phospho-L-aspartate + NADPH + H+ (R02291, EC 1.2.1.11). Catalysed by aspartate-semialdehyde dehydrogenase: CATYP_00900.
3. L-Aspartate 4-semialdehyde <=> L-Homoserine. L-Homoserine + NAD+ <=> L-Aspartate 4-semialdehyde + NADH + H+ (R01773, EC 1.1.1.3). Catalysed by homoserine dehydrogenase: CATYP_06445. Alternatively: L-Homoserine + NADP+ <=> L-Aspartate 4-semialdehyde + NADPH + H+ (R01775, EC 1.1.1.3). Catalysed by homoserine dehydrogenase: CATYP_06445.
4. L-Homoserine => O-Phospho-L-homoserine. ATP + L-Homoserine <=> ADP + O-Phospho-L-homoserine (R01771, EC 2.7.1.39). Catalysed by homoserine kinase: CATYP_06440.
5. O-Phospho-L-homoserine => L-Threonine. O-Phospho-L-homoserine + H2O <=> L-Threonine + Orthophosphate (R01466, EC 4.2.3.1). Catalysed by threonine synthase: CATYP_07590.

Reaction sequence 2
1. 3-Phospho-D-glycerate <=> 3-Phosphonooxypyruvate. 3-Phospho-D-glycerate + NAD+ <=> 3-Phosphonooxypyruvate + NADH + H+ (R01513, EC 1.1.1.95). Catalysed by D-3-phosphoglycerate dehydrogenase / 2-oxoglutarate reductase: CATYP_06105.
2. 3-Phosphonooxypyruvate <=> O-Phospho-L-serine. O-Phospho-L-serine + 2-Oxoglutarate <=> 3-Phosphonooxypyruvate + L-Glutamate (R04173, EC 2.6.1.52). Catalysed by phosphoserine aminotransferase: CATYP_03170.
3. O-Phospho-L-serine => L-Serine. O-Phospho-L-serine + H2O <=> L-Serine + Orthophosphate (R00582, EC 3.1.3.3). Catalysed by phosphoserine phosphatase: CATYP_08510.

Reaction sequence 3 (genes listed for only part of it)
1. Glycine + Lipoylprotein => [Protein]-S8-aminomethyldihydrolipoyllysine + CO2. Reaction R03425. No gene is listed for this step.
2. [Protein]-S8-aminomethyldihydrolipoyllysine + Tetrahydrofolate <=> Dihydrolipoylprotein + 5,10-Methylenetetrahydrofolate + Ammonia (R04125, EC 2.1.2.10). Catalysed by glycine cleavage system T protein (aminomethyltransferase): CATYP_07530.
3. Dihydrolipoylprotein => Lipoylprotein. Dihydrolipoylprotein + NAD+ <=> Lipoylprotein + NADH + H+ (R03815, EC 1.8.1.4). Catalysed by dihydrolipoyl dehydrogenase: CATYP_01495.
4. From the substrate of step 2: Glycine + Tetrahydrofolate => Ammonia + 5,10-Methylenetetrahydrofolate. Glycine + Tetrahydrofolate + NAD+ <=> 5,10-Methylenetetrahydrofolate + Ammonia + CO2 + NADH + H+ (R01221, EC 1.4.1.27). Catalysed by dihydrolipoyl dehydrogenase: CATYP_01495; glycine cleavage system T protein (aminomethyltransferase): CATYP_07530; glycine cleavage system H protein: CATYP_07535.

Further reactions
* Glycine <=> L-Serine. 5,10-Methylenetetrahydrofolate + Glycine + H2O <=> Tetrahydrofolate + L-Serine (R00945, EC 2.1.2.1). Catalysed by glycine hydroxymethyltransferase: CATYP_03675.
* L-Serine => Pyruvate. L-Serine <=> Pyruvate + Ammonia (R00220, EC 4.3.1.17, 4.3.1.19). Catalysed by L-serine dehydratase: CATYP_00085; threonine dehydratase: CATYP_07190.
* Glycine <=> Glyoxylate. Glycine + 2-Oxoglutarate <=> Glyoxylate + L-Glutamate (R00372, EC 2.6.1.44). Catalysed by alanine-glyoxylate transaminase / serine-glyoxylate transaminase / serine-pyruvate transaminase: CATYP_05085.
* L-Threonine => 2-Oxobutanoate. L-Threonine <=> 2-Oxobutanoate + Ammonia (R00996, EC 4.3.1.19). Catalysed by threonine dehydratase: CATYP_07190.
* L-Serine <=> Hydroxypyruvate. L-Serine + Pyruvate <=> Hydroxypyruvate + L-Alanine (R00585, EC 2.6.1.51). Catalysed by alanine-glyoxylate transaminase / serine-glyoxylate transaminase / serine-pyruvate transaminase: CATYP_05085.
* L-Serine <=> Glycine. L-Serine + Glyoxylate <=> Hydroxypyruvate + Glycine (R00588, EC 2.6.1.45). Catalysed by alanine-glyoxylate transaminase / serine-glyoxylate transaminase / serine-pyruvate transaminase: CATYP_05085.
* L-Serine => L-Tryptophan. L-Serine + Indoleglycerol phosphate <=> L-Tryptophan + D-Glyceraldehyde 3-phosphate + H2O (R02722, EC 4.2.1.20). Catalysed by tryptophan synthase alpha chain: CATYP_10365.
* D-Glycerate => 2-Phospho-D-glycerate. D-Glycerate + ATP <=> 2-Phospho-D-glycerate + ADP (R08572, EC 2.7.1.165). Catalysed by glycerate 2-kinase: CATYP_03825.
* 2-Phospho-D-glycerate <=> 3-Phospho-D-glycerate (R01518, EC 5.4.2.11). Catalysed by 2,3-bisphosphoglycerate-dependent phosphoglycerate mutase: gpmA (CATYP_01575).

The pathway described above: Glycine, serine and threonine metabolism - Corynebacterium atypicum
KEGG pathway cax00260
Class: Metabolism > Amino acid metabolism

Modules complete in this genome
* Serine biosynthesis, glycerate-3P => serine (M00020)
* Threonine biosynthesis, aspartate => homoserine => threonine (M00018)
